AGORA2 Bacillus subtilis B 1: Transport, extracellular (part 2 of 2)
Organism: Bacillus subtilis B 1
189 reactions and 156 genes.

- ATP [cytosol] + Glycyl-L-glutamate [extracellular space] + H2O [cytosol] -> ADP [cytosol] + Glycyl-L-glutamate [cytosol] + H+ [cytosol] + phosphate [cytosol]. Glycyl-L-glutamate transport via ABC system, encoded by (Bacillus_subtilis_B_1__.RAST.CDS.1967 or Bacillus_subtilis_B_1__.RAST.CDS.1805 or Bacillus_subtilis_B_1__.RAST.CDS.1539 or Bacillus_subtilis_B_1__.RAST.CDS.1791) or (Bacillus_subtilis_B_1__.RAST.CDS.1961 or Bacillus_subtilis_B_1__.RAST.CDS.1803 or Bacillus_subtilis_B_1__.RAST.CDS.1537 or Bacillus_subtilis_B_1__.RAST.CDS.1794) or (Bacillus_subtilis_B_1__.RAST.CDS.1804 or Bacillus_subtilis_B_1__.RAST.CDS.1790 or Bacillus_subtilis_B_1__.RAST.CDS.1962 or Bacillus_subtilis_B_1__.RAST.CDS.1538) or Bacillus_subtilis_B_1__.RAST.CDS.1963 or (Bacillus_subtilis_B_1__.RAST.CDS.1801 or Bacillus_subtilis_B_1__.RAST.CDS.1792 or Bacillus_subtilis_B_1__.RAST.CDS.1535). MetaNetX MNXR66729.
- Glycylleucine [extracellular space] + H+ [extracellular space] -> Glycylleucine [cytosol] + H+ [cytosol]. Transport of Glycylleucine by the Apical Pept1 Amino Acid Transporters, encoded by (Bacillus_subtilis_B_1__.RAST.CDS.1791 or Bacillus_subtilis_B_1__.RAST.CDS.1805 or Bacillus_subtilis_B_1__.RAST.CDS.1539 or Bacillus_subtilis_B_1__.RAST.CDS.1967) or (Bacillus_subtilis_B_1__.RAST.CDS.1961 or Bacillus_subtilis_B_1__.RAST.CDS.1794 or Bacillus_subtilis_B_1__.RAST.CDS.1537 or Bacillus_subtilis_B_1__.RAST.CDS.1803) or (Bacillus_subtilis_B_1__.RAST.CDS.1962 or Bacillus_subtilis_B_1__.RAST.CDS.1538 or Bacillus_subtilis_B_1__.RAST.CDS.1790 or Bacillus_subtilis_B_1__.RAST.CDS.1804) or Bacillus_subtilis_B_1__.RAST.CDS.1963 or (Bacillus_subtilis_B_1__.RAST.CDS.1535 or Bacillus_subtilis_B_1__.RAST.CDS.1792 or Bacillus_subtilis_B_1__.RAST.CDS.1801). MetaNetX MNXR100350.
- ATP [cytosol] + Glycyl-L-methionine [extracellular space] + H2O [cytosol] -> ADP [cytosol] + Glycyl-L-methionine [cytosol] + H+ [cytosol] + phosphate [cytosol]. Glycyl-L-methionine transport via ABC system, encoded by (Bacillus_subtilis_B_1__.RAST.CDS.1791 or Bacillus_subtilis_B_1__.RAST.CDS.1805 or Bacillus_subtilis_B_1__.RAST.CDS.1539 or Bacillus_subtilis_B_1__.RAST.CDS.1967) or (Bacillus_subtilis_B_1__.RAST.CDS.1961 or Bacillus_subtilis_B_1__.RAST.CDS.1794 or Bacillus_subtilis_B_1__.RAST.CDS.1803 or Bacillus_subtilis_B_1__.RAST.CDS.1537) or (Bacillus_subtilis_B_1__.RAST.CDS.1538 or Bacillus_subtilis_B_1__.RAST.CDS.1962 or Bacillus_subtilis_B_1__.RAST.CDS.1790 or Bacillus_subtilis_B_1__.RAST.CDS.1804) or Bacillus_subtilis_B_1__.RAST.CDS.1963 or (Bacillus_subtilis_B_1__.RAST.CDS.1792 or Bacillus_subtilis_B_1__.RAST.CDS.1801 or Bacillus_subtilis_B_1__.RAST.CDS.1535). MetaNetX MNXR66730.
- ATP [cytosol] + Glycylphenylalanine [extracellular space] + H2O [cytosol] -> ADP [cytosol] + Glycylphenylalanine [cytosol] + H+ [cytosol] + phosphate [cytosol]. Glycyl-L-phenylalanine transport via ABC system, encoded by (Bacillus_subtilis_B_1__.RAST.CDS.1539 or Bacillus_subtilis_B_1__.RAST.CDS.1805 or Bacillus_subtilis_B_1__.RAST.CDS.1791 or Bacillus_subtilis_B_1__.RAST.CDS.1967) or (Bacillus_subtilis_B_1__.RAST.CDS.1537 or Bacillus_subtilis_B_1__.RAST.CDS.1803 or Bacillus_subtilis_B_1__.RAST.CDS.1794 or Bacillus_subtilis_B_1__.RAST.CDS.1961) or (Bacillus_subtilis_B_1__.RAST.CDS.1804 or Bacillus_subtilis_B_1__.RAST.CDS.1790 or Bacillus_subtilis_B_1__.RAST.CDS.1538 or Bacillus_subtilis_B_1__.RAST.CDS.1962) or Bacillus_subtilis_B_1__.RAST.CDS.1963 or (Bacillus_subtilis_B_1__.RAST.CDS.1535 or Bacillus_subtilis_B_1__.RAST.CDS.1801 or Bacillus_subtilis_B_1__.RAST.CDS.1792). MetaNetX MNXR29610.
- ATP [cytosol] + Glycylproline [extracellular space] + H2O [cytosol] -> ADP [cytosol] + Glycylproline [cytosol] + H+ [cytosol] + phosphate [cytosol]. Glycyl-L-proline transport via ABC system, encoded by (Bacillus_subtilis_B_1__.RAST.CDS.1791 or Bacillus_subtilis_B_1__.RAST.CDS.1805 or Bacillus_subtilis_B_1__.RAST.CDS.1539 or Bacillus_subtilis_B_1__.RAST.CDS.1967) or (Bacillus_subtilis_B_1__.RAST.CDS.1961 or Bacillus_subtilis_B_1__.RAST.CDS.1803 or Bacillus_subtilis_B_1__.RAST.CDS.1537 or Bacillus_subtilis_B_1__.RAST.CDS.1794) or (Bacillus_subtilis_B_1__.RAST.CDS.1538 or Bacillus_subtilis_B_1__.RAST.CDS.1962 or Bacillus_subtilis_B_1__.RAST.CDS.1790 or Bacillus_subtilis_B_1__.RAST.CDS.1804) or Bacillus_subtilis_B_1__.RAST.CDS.1963 or (Bacillus_subtilis_B_1__.RAST.CDS.1792 or Bacillus_subtilis_B_1__.RAST.CDS.1801 or Bacillus_subtilis_B_1__.RAST.CDS.1535). MetaNetX MNXR27780.
- ATP [cytosol] + Glycyl-L-tyrosine [extracellular space] + H2O [cytosol] -> ADP [cytosol] + Glycyl-L-tyrosine [cytosol] + H+ [cytosol] + phosphate [cytosol]. Glycyl-L-tyrosine transport via ABC system, encoded by (Bacillus_subtilis_B_1__.RAST.CDS.1967 or Bacillus_subtilis_B_1__.RAST.CDS.1791 or Bacillus_subtilis_B_1__.RAST.CDS.1805 or Bacillus_subtilis_B_1__.RAST.CDS.1539) or (Bacillus_subtilis_B_1__.RAST.CDS.1961 or Bacillus_subtilis_B_1__.RAST.CDS.1803 or Bacillus_subtilis_B_1__.RAST.CDS.1537 or Bacillus_subtilis_B_1__.RAST.CDS.1794) or (Bacillus_subtilis_B_1__.RAST.CDS.1962 or Bacillus_subtilis_B_1__.RAST.CDS.1538 or Bacillus_subtilis_B_1__.RAST.CDS.1804 or Bacillus_subtilis_B_1__.RAST.CDS.1790) or Bacillus_subtilis_B_1__.RAST.CDS.1963 or (Bacillus_subtilis_B_1__.RAST.CDS.1535 or Bacillus_subtilis_B_1__.RAST.CDS.1792 or Bacillus_subtilis_B_1__.RAST.CDS.1801). MetaNetX MNXR29611.
- Glycine [extracellular space] + H+ [extracellular space] <-> Glycine [cytosol] + H+ [cytosol]. Glycine Reversible Transport via Proton Symport, encoded by Bacillus_subtilis_B_1__.RAST.CDS.799 or Bacillus_subtilis_B_1__.RAST.CDS.203. MetaNetX MNXR100368.
- H2O [extracellular space] <-> H2O [cytosol]. H2O Transport via Diffusion, no gene assigned. MetaNetX MNXR98641.
- ATP [cytosol] + H2O [cytosol] + Protoheme [extracellular space] -> ADP [cytosol] + H+ [cytosol] + Protoheme [cytosol] + phosphate [cytosol]. Heme transport via ABC system (EC 3.6.3.41), encoded by unknown gene and Bacillus_subtilis_B_1__.RAST.CDS.1698 and unknown gene. MetaNetX MNXR76153.
- ATP [cytosol] + H2O [cytosol] + hexanesulfonate [extracellular space] -> ADP [cytosol] + H+ [cytosol] + hexanesulfonate [cytosol] + phosphate [cytosol]. hexanesulfonate transport via ABC system, encoded by Bacillus_subtilis_B_1__.RAST.CDS.1544 and Bacillus_subtilis_B_1__.RAST.CDS.1543 and Bacillus_subtilis_B_1__.RAST.CDS.1542. MetaNetX MNXR79916.
- ATP [cytosol] + H2O [cytosol] + Hg2+ [cytosol] -> ADP [cytosol] + H+ [cytosol] + Hg2+ [extracellular space] + phosphate [cytosol]. Mercury (Hg+2) ABC transporter, encoded by Bacillus_subtilis_B_1__.RAST.CDS.868 or Bacillus_subtilis_B_1__.RAST.CDS.869 or Bacillus_subtilis_B_1__.RAST.CDS.2049. MetaNetX MNXR2956.
- Hypoxanthine [extracellular space] <-> Hypoxanthine [cytosol]. Hypoxanthine Transport, encoded by Bacillus_subtilis_B_1__.RAST.CDS.3943. MetaNetX MNXR100749.
- H+ [extracellular space] + L-isoleucine [extracellular space] <-> H+ [cytosol] + L-isoleucine [cytosol]. L-isoleucine reversible transport via proton symport, encoded by Bacillus_subtilis_B_1__.RAST.CDS.3893. MetaNetX MNXR3095.
- H+ [extracellular space] + myo-inositol [extracellular space] <-> H+ [cytosol] + myo-inositol [cytosol]. Transport of Inositol via Proton Symport (EC 2.6.1.42), encoded by (Bacillus_subtilis_B_1__.RAST.CDS.224 or Bacillus_subtilis_B_1__.RAST.CDS.1433) or Bacillus_subtilis_B_1__.RAST.CDS.232. MetaNetX MNXR3112.
- ATP [cytosol] + H2O [cytosol] + Isethionic acid [extracellular space] -> ADP [cytosol] + H+ [cytosol] + Isethionic acid [cytosol] + phosphate [cytosol]. isethionate transport via ABC system, encoded by Bacillus_subtilis_B_1__.RAST.CDS.1544 and Bacillus_subtilis_B_1__.RAST.CDS.1543 and Bacillus_subtilis_B_1__.RAST.CDS.1542. MetaNetX MNXR3136.
- Lactose [extracellular space] + Phosphoenolpyruvate [cytosol] -> Lactose 6-phosphate [cytosol] + Pyruvate [cytosol]. Lactose transport via PEP:Pyr PTS (EC 2.8.3.1), encoded by Bacillus_subtilis_B_1__.RAST.CDS.1869 or Bacillus_subtilis_B_1__.RAST.CDS.1870 or Bacillus_subtilis_B_1__.RAST.CDS.1869. MetaNetX MNXR3198.
- L-cysteate(1-) [extracellular space] + ATP [cytosol] + H2O [cytosol] -> L-cysteate(1-) [cytosol] + ADP [cytosol] + H+ [cytosol] + phosphate [cytosol]. L-cysteate transport via ABC system, encoded by Bacillus_subtilis_B_1__.RAST.CDS.1544 and Bacillus_subtilis_B_1__.RAST.CDS.1543 and Bacillus_subtilis_B_1__.RAST.CDS.1542. MetaNetX MNXR27800.
- H+ [extracellular space] + L-leucine [extracellular space] <-> H+ [cytosol] + L-leucine [cytosol]. L-leucine reversible transport via proton symport, encoded by Bacillus_subtilis_B_1__.RAST.CDS.3893. MetaNetX MNXR3223.
- H+ [extracellular space] + L-lactate [extracellular space] <-> H+ [cytosol] + L-lactate [cytosol]. L-Lactate Reversible Transport via Proton Symport, encoded by Bacillus_subtilis_B_1__.RAST.CDS.789. MetaNetX MNXR101277.
- L-malate [extracellular space] + Sodium [extracellular space] <-> L-malate [cytosol] + Sodium [cytosol]. na1[c]/malate symporter, encoded by Bacillus_subtilis_B_1__.RAST.CDS.1276. MetaNetX MNXR27594.
- H+ [extracellular space] + L-malate [extracellular space] <-> H+ [cytosol] + L-malate [cytosol]. L-malate reversible transport via proton symport, encoded by Bacillus_subtilis_B_1__.RAST.CDS.1276. MetaNetX MNXR3409.
- ATP [cytosol] + H2O [cytosol] + Maltohexaose [extracellular space] -> ADP [cytosol] + H+ [cytosol] + Maltohexaose [cytosol] + phosphate [cytosol]. maltohexaose transport via ABC system, encoded by Bacillus_subtilis_B_1__.RAST.CDS.3356. MetaNetX MNXR55687.
- ATP [cytosol] + H2O [cytosol] + maltotriose [extracellular space] -> ADP [cytosol] + H+ [cytosol] + maltotriose [cytosol] + phosphate [cytosol]. Maltotriose transport via ABC system (EC 3.6.3), encoded by Bacillus_subtilis_B_1__.RAST.CDS.3356 and unknown genes. MetaNetX MNXR55689.
- ATP [cytosol] + H2O [cytosol] + Maltose [extracellular space] -> ADP [cytosol] + H+ [cytosol] + Maltose [cytosol] + phosphate [cytosol]. maltose transport via ABC system (EC 3.6.3.19), encoded by Bacillus_subtilis_B_1__.RAST.CDS.3356 or (Bacillus_subtilis_B_1__.RAST.CDS.3957 and Bacillus_subtilis_B_1__.RAST.CDS.3955 and Bacillus_subtilis_B_1__.RAST.CDS.3956) or (Bacillus_subtilis_B_1__.RAST.CDS.317 or Bacillus_subtilis_B_1__.RAST.CDS.977). MetaNetX MNXR3403.
- Maltose [extracellular space] + Phosphoenolpyruvate [cytosol] -> Maltose 6-phosphate [cytosol] + Pyruvate [cytosol]. maltose transport via PEP:Pyr PTS, encoded by Bacillus_subtilis_B_1__.RAST.CDS.1201 and unknown gene and Bacillus_subtilis_B_1__.RAST.CDS.1201 and Bacillus_subtilis_B_1__.RAST.CDS.2056. MetaNetX MNXR3404.
- 2 H+ [extracellular space] + L-malate [extracellular space] -> 2 H+ [cytosol] + L-malate [cytosol]. Malate transport via proton symport (2 H), encoded by Bacillus_subtilis_B_1__.RAST.CDS.2685. MetaNetX MNXR3407.
- ATP [cytosol] + H2O [cytosol] + mannotriose (beta-1,4) [extracellular space] -> ADP [cytosol] + H+ [cytosol] + mannotriose (beta-1,4) [cytosol] + phosphate [cytosol]. mannotriose transport via ABC transporter, no gene assigned.
- H+ [extracellular space] + Melibiose [extracellular space] <-> H+ [cytosol] + Melibiose [cytosol]. Melibiose transport in via symport, reversible, encoded by Bacillus_subtilis_B_1__.RAST.CDS.1892. MetaNetX MNXR3479.
- methanol [extracellular space] <-> methanol [cytosol]. Methanol Diffusion, no gene assigned. MetaNetX MNXR101464.
- ATP [cytosol] + H2O [cytosol] + L-methionyl-L-alanine [extracellular space] -> ADP [cytosol] + H+ [cytosol] + L-methionyl-L-alanine [cytosol] + phosphate [cytosol]. L-methionyl-L-alanine transport via ABC system, encoded by (Bacillus_subtilis_B_1__.RAST.CDS.1967 or Bacillus_subtilis_B_1__.RAST.CDS.1791 or Bacillus_subtilis_B_1__.RAST.CDS.1539 or Bacillus_subtilis_B_1__.RAST.CDS.1805) or (Bacillus_subtilis_B_1__.RAST.CDS.1794 or Bacillus_subtilis_B_1__.RAST.CDS.1537 or Bacillus_subtilis_B_1__.RAST.CDS.1803 or Bacillus_subtilis_B_1__.RAST.CDS.1961) or (Bacillus_subtilis_B_1__.RAST.CDS.1790 or Bacillus_subtilis_B_1__.RAST.CDS.1804 or Bacillus_subtilis_B_1__.RAST.CDS.1962 or Bacillus_subtilis_B_1__.RAST.CDS.1538) or Bacillus_subtilis_B_1__.RAST.CDS.1963 or (Bacillus_subtilis_B_1__.RAST.CDS.1535 or Bacillus_subtilis_B_1__.RAST.CDS.1801 or Bacillus_subtilis_B_1__.RAST.CDS.1792). MetaNetX MNXR79907.
- ATP [cytosol] + H2O [cytosol] + D-Methionine [extracellular space] -> ADP [cytosol] + H+ [cytosol] + D-Methionine [cytosol] + phosphate [cytosol]. D-methionine transport via ABC system, encoded by Bacillus_subtilis_B_1__.RAST.CDS.954 and (Bacillus_subtilis_B_1__.RAST.CDS.955 or Bacillus_subtilis_B_1__.RAST.CDS.1571) and unknown gene. MetaNetX MNXR3489.
- ATP [cytosol] + H2O [cytosol] + L-Methionine Sulfoxide [extracellular space] -> ADP [cytosol] + H+ [cytosol] + L-Methionine Sulfoxide [cytosol] + phosphate [cytosol]. L-methionine S-oxide transport via ABC system, encoded by Bacillus_subtilis_B_1__.RAST.CDS.954 and (Bacillus_subtilis_B_1__.RAST.CDS.1571 or Bacillus_subtilis_B_1__.RAST.CDS.955) and unknown gene. MetaNetX MNXR3496.
- ATP [cytosol] + H2O [cytosol] + L-methionine-R-sulfoxide [extracellular space] -> ADP [cytosol] + H+ [cytosol] + L-methionine-R-sulfoxide [cytosol] + phosphate [cytosol]. L-methionine R-oxide transport via ABC system, encoded by Bacillus_subtilis_B_1__.RAST.CDS.954 and (Bacillus_subtilis_B_1__.RAST.CDS.1571 or Bacillus_subtilis_B_1__.RAST.CDS.955) and unknown gene. MetaNetX MNXR27805.
- ATP [cytosol] + H2O [cytosol] + L-methionine [extracellular space] -> ADP [cytosol] + H+ [cytosol] + L-methionine [cytosol] + phosphate [cytosol]. L-methionine transport via ABC system, encoded by (Bacillus_subtilis_B_1__.RAST.CDS.955 or Bacillus_subtilis_B_1__.RAST.CDS.1571) and unknown gene and Bacillus_subtilis_B_1__.RAST.CDS.954. MetaNetX MNXR3503.
- Menaquinone 8 [cytosol] <-> Menaquinone 8 [extracellular space]. Menaquinone Secretion/ Uptake (Menaquinone 8), no gene assigned.
- D-Mannitol [extracellular space] + Phosphoenolpyruvate [cytosol] -> D-Mannitol 1-phosphate [cytosol] + Pyruvate [cytosol]. mannitol transport via PEP:Pyr PTS, encoded by Bacillus_subtilis_B_1__.RAST.CDS.2616 and (Bacillus_subtilis_B_1__.RAST.CDS.2616 or Bacillus_subtilis_B_1__.RAST.CDS.2615) and unknown gene and (Bacillus_subtilis_B_1__.RAST.CDS.2615 or Bacillus_subtilis_B_1__.RAST.CDS.2616) and Bacillus_subtilis_B_1__.RAST.CDS.2056. MetaNetX MNXR38088.
- H+ [extracellular space] + Mn2+ [extracellular space] -> H+ [cytosol] + Mn2+ [cytosol]. manganese transport in via proton symport, encoded by Bacillus_subtilis_B_1__.RAST.CDS.2670. MetaNetX MNXR69476.
- ATP [cytosol] + H2O [cytosol] + Molybdate [extracellular space] -> ADP [cytosol] + H+ [cytosol] + Molybdate [cytosol] + phosphate [cytosol]. molybdate transport via ABC system (EC 3.6.3.29), encoded by Bacillus_subtilis_B_1__.RAST.CDS.887. MetaNetX MNXR3623.
- ATP [cytosol] + H2O [cytosol] + 3-(n-Morpholino)Propanesulfonic Acid [extracellular space] -> ADP [cytosol] + H+ [cytosol] + 3-(n-Morpholino)Propanesulfonic Acid [cytosol] + phosphate [cytosol]. MOPS transport via ABC system, encoded by Bacillus_subtilis_B_1__.RAST.CDS.1543 and Bacillus_subtilis_B_1__.RAST.CDS.1544 and Bacillus_subtilis_B_1__.RAST.CDS.1542. MetaNetX MNXR79918.
- Menaquinone 7 [cytosol] -> Menaquinone 7 [extracellular space]. Menaquinone 7 secretion, no gene assigned.
- ATP [cytosol] + H2O [cytosol] + methanesulfonate [extracellular space] -> ADP [cytosol] + H+ [cytosol] + methanesulfonate [cytosol] + phosphate [cytosol]. methanesulfonate transport via ABC system (periplasm), encoded by Bacillus_subtilis_B_1__.RAST.CDS.1543 and Bacillus_subtilis_B_1__.RAST.CDS.1544 and Bacillus_subtilis_B_1__.RAST.CDS.1542. MetaNetX MNXR3635.
- H+ [extracellular space] + Sodium [cytosol] -> H+ [cytosol] + Sodium [extracellular space]. sodium transport out via proton antiport, encoded by Bacillus_subtilis_B_1__.RAST.CDS.1648 or (Bacillus_subtilis_B_1__.RAST.CDS.877 or Bacillus_subtilis_B_1__.RAST.CDS.1823) or (Bacillus_subtilis_B_1__.RAST.CDS.3536 and (Bacillus_subtilis_B_1__.RAST.CDS.877 or Bacillus_subtilis_B_1__.RAST.CDS.1823)).
- Ammonium [extracellular space] <-> Ammonium [cytosol]. Transport of Ammonium ion (EC 3.2.1.18), no gene assigned. MetaNetX MNXR82602.
- H+ [extracellular space] + Nitrite [extracellular space] <-> H+ [cytosol] + Nitrite [cytosol]. nitrite transport in via proton symport, reversible, no gene assigned. MetaNetX MNXR101984.
- ATP [cytosol] + H2O [cytosol] + Nitrate [extracellular space] -> ADP [cytosol] + H+ [cytosol] + Nitrate [cytosol] + phosphate [cytosol]. nitrate transport via ABC system, no gene assigned. MetaNetX MNXR19979.
- O2 [extracellular space] -> O2 [cytosol]. O2 transport in via diffusion, no gene assigned.
- H+ [extracellular space] + octadecanoate (n-C18:0) [extracellular space] -> H+ [cytosol] + octadecanoate (n-C18:0) [cytosol]. Octadecanoate transport via proton symport, no gene assigned. MetaNetX MNXR3943.
- oxalate(2-) [cytosol] -> oxalate(2-) [extracellular space]. Oxalate secretion by diffusion, no gene assigned.
- ATP [cytosol] + H2O [cytosol] + Lead [cytosol] -> ADP [cytosol] + H+ [cytosol] + Lead [extracellular space] + phosphate [cytosol]. Lead (Pb+2) ABC transporter, encoded by Bacillus_subtilis_B_1__.RAST.CDS.2049 or Bacillus_subtilis_B_1__.RAST.CDS.869 or Bacillus_subtilis_B_1__.RAST.CDS.868. MetaNetX MNXR94339.
- ATP [cytosol] + H2O [cytosol] + phosphate [extracellular space] -> ADP [cytosol] + H+ [cytosol] + 2 phosphate [cytosol]. phosphate transport via ABC system (EC 3.6.3.27), encoded by (Bacillus_subtilis_B_1__.RAST.CDS.3543 or Bacillus_subtilis_B_1__.RAST.CDS.3542) and Bacillus_subtilis_B_1__.RAST.CDS.3545 and Bacillus_subtilis_B_1__.RAST.CDS.3546 and Bacillus_subtilis_B_1__.RAST.CDS.3544. MetaNetX MNXR4293.
- H+ [extracellular space] + phosphate [extracellular space] -> H+ [cytosol] + phosphate [cytosol]. PIt6b irreversible, encoded by Bacillus_subtilis_B_1__.RAST.CDS.1950.
- 3 Sodium [extracellular space] + phosphate [extracellular space] -> 3 Sodium [cytosol] + phosphate [cytosol]. PIt7ir, encoded by Bacillus_subtilis_B_1__.RAST.CDS.3589.
- H+ [cytosol] + Diphosphate [cytosol] -> H+ [extracellular space] + Diphosphate [extracellular space]. Diphosphate export via proton symport, encoded by Bacillus_subtilis_B_1__.RAST.CDS.1950. MetaNetX MNXR29077.
- H+ [extracellular space] + Phenylpropanoate [extracellular space] <-> H+ [cytosol] + Phenylpropanoate [cytosol]. 3-phenylpropionate transport via proton symport, reversible, encoded by Bacillus_subtilis_B_1__.RAST.CDS.1985. MetaNetX MNXR4411.
- L-proline [extracellular space] <-> L-proline [cytosol]. Transport of Proline via Pat4, encoded by Bacillus_subtilis_B_1__.RAST.CDS.1525. MetaNetX MNXR4457.
- H+ [extracellular space] + L-proline [extracellular space] -> H+ [cytosol] + L-proline [cytosol]. L proline transport in via proton symport, encoded by Bacillus_subtilis_B_1__.RAST.CDS.1525.
- Sodium [extracellular space] + L-proline [extracellular space] -> Sodium [cytosol] + L-proline [cytosol]. Na+/Proline-L Symporter, encoded by Bacillus_subtilis_B_1__.RAST.CDS.1350 or Bacillus_subtilis_B_1__.RAST.CDS.3391. MetaNetX MNXR103197.
- Pyridoxamine [extracellular space] <-> Pyridoxamine [cytosol]. Transport of Pyridoxamine via Diffusion, no gene assigned. MetaNetX MNXR103358.
- Pyridoxine [extracellular space] <-> Pyridoxine [cytosol]. Transport of Pyridoxine via Diffusion, no gene assigned. MetaNetX MNXR103364.
- Pyridoxal [extracellular space] <-> Pyridoxal [cytosol]. Transport of Pyridoxal, no gene assigned. MetaNetX MNXR103370.
- ATP [cytosol] + H2O [cytosol] + Raffinose [extracellular space] -> ADP [cytosol] + H+ [cytosol] + phosphate [cytosol] + Raffinose [cytosol]. raffinose transport via ABC system (import), no gene assigned.
- H+ [extracellular space] + Riboflavin [extracellular space] <-> H+ [cytosol] + Riboflavin [cytosol]. riboflavin transport in via proton symport reversible, encoded by Bacillus_subtilis_B_1__.RAST.CDS.3079. MetaNetX MNXR4624.
- Phosphoenolpyruvate [cytosol] + Salicin [extracellular space] -> Pyruvate [cytosol] + Salicin 6-phosphate [cytosol]. salicin transport via PEP:Pyr PTS, encoded by Bacillus_subtilis_B_1__.RAST.CDS.2056 and unknown genes. MetaNetX MNXR55898.
- L-Sorbitol (iMM904) [extracellular space] <-> L-Sorbitol (iMM904) [cytosol]. L-sorbitol transport via passive diffusion, encoded by Bacillus_subtilis_B_1__.RAST.CDS.1405. MetaNetX MNXR4784.
- Phosphoenolpyruvate [cytosol] + D-glucitol [extracellular space] -> Pyruvate [cytosol] + D-Sorbitol 6-phosphate [cytosol]. D sorbitol transport via PEPPyr PTS, encoded by unknown genes and Bacillus_subtilis_B_1__.RAST.CDS.2056 and unknown gene. MetaNetX MNXR4785.
- H+ [extracellular space] + D-glucitol [extracellular space] <-> H+ [cytosol] + D-glucitol [cytosol]. D sorbitol transport in via proton symport, encoded by Bacillus_subtilis_B_1__.RAST.CDS.1405. MetaNetX MNXR27818.
- H+ [extracellular space] + L-serine [extracellular space] <-> H+ [cytosol] + L-serine [cytosol]. L-serine reversible transport via proton symport, encoded by Bacillus_subtilis_B_1__.RAST.CDS.203 or Bacillus_subtilis_B_1__.RAST.CDS.799. MetaNetX MNXR104352.
- H+ [extracellular space] + sulfate [extracellular space] <-> H+ [cytosol] + sulfate [cytosol]. sulfate transport in via proton symport, encoded by Bacillus_subtilis_B_1__.RAST.CDS.2236 or (Bacillus_subtilis_B_1__.RAST.CDS.749 or Bacillus_subtilis_B_1__.RAST.CDS.3249). MetaNetX MNXR4870.
- ATP [cytosol] + H2O [cytosol] + Stachyose [extracellular space] -> ADP [cytosol] + H+ [cytosol] + phosphate [cytosol] + Stachyose [cytosol]. stachyose transport via ABC system (import), no gene assigned.
- 2 H+ [extracellular space] + Succinate [extracellular space] -> 2 H+ [cytosol] + Succinate [cytosol]. succinate transport via proton symport (2 H), encoded by Bacillus_subtilis_B_1__.RAST.CDS.2685. MetaNetX MNXR4947.
- H+ [extracellular space] + Succinate [extracellular space] <-> H+ [cytosol] + Succinate [cytosol]. succinate transport via proton symport, no gene assigned. MetaNetX MNXR4949.
- Phosphoenolpyruvate [cytosol] + Sucrose [extracellular space] -> Pyruvate [cytosol] + Sucrose 6-phosphate [cytosol]. sucrose transport via PEP:Pyr PTS (EC 2.7.1.69), encoded by Bacillus_subtilis_B_1__.RAST.CDS.2056 and unknown gene and Bacillus_subtilis_B_1__.RAST.CDS.396 and Bacillus_subtilis_B_1__.RAST.CDS.396. MetaNetX MNXR4963.
- ATP [cytosol] + H2O [cytosol] + sulfoacetate [extracellular space] -> ADP [cytosol] + H+ [cytosol] + phosphate [cytosol] + sulfoacetate [cytosol]. sulfoacetate transport via ABC system, encoded by Bacillus_subtilis_B_1__.RAST.CDS.1542 and Bacillus_subtilis_B_1__.RAST.CDS.1544 and Bacillus_subtilis_B_1__.RAST.CDS.1543. MetaNetX MNXR4964.
- ATP [cytosol] + H2O [cytosol] + Taurine [extracellular space] -> ADP [cytosol] + H+ [cytosol] + phosphate [cytosol] + Taurine [cytosol]. taurine transport via ABC system (EC 3.6.3.36), encoded by Bacillus_subtilis_B_1__.RAST.CDS.1543 and Bacillus_subtilis_B_1__.RAST.CDS.1544 and Bacillus_subtilis_B_1__.RAST.CDS.1542. MetaNetX MNXR4988.
- ATP [cytosol] + H2O [cytosol] + Thiamin [extracellular space] -> ADP [cytosol] + H+ [cytosol] + phosphate [cytosol] + Thiamin [cytosol]. thiamine transport via ABC system, encoded by unknown gene and Bacillus_subtilis_B_1__.RAST.CDS.1991 and Bacillus_subtilis_B_1__.RAST.CDS.1992. MetaNetX MNXR5051.
- Phosphoenolpyruvate [cytosol] + Trehalose [extracellular space] -> Pyruvate [cytosol] + alpha,alpha-Trehalose 6-phosphate [cytosol]. trehalose transport via PEP:Pyr PTS (EC 2.7.1.69), encoded by Bacillus_subtilis_B_1__.RAST.CDS.2056 and unknown gene and Bacillus_subtilis_B_1__.RAST.CDS.1242 and Bacillus_subtilis_B_1__.RAST.CDS.1242. MetaNetX MNXR5126.
- H+ [extracellular space] + L-tryptophan [extracellular space] <-> H+ [cytosol] + L-tryptophan [cytosol]. L-tryptophan reversible transport via proton symport, encoded by Bacillus_subtilis_B_1__.RAST.CDS.1668. MetaNetX MNXR5145.
- H+ [extracellular space] + uracil [extracellular space] -> H+ [cytosol] + uracil [cytosol]. uracil transport in via proton symport, encoded by Bacillus_subtilis_B_1__.RAST.CDS.2225.
- H+ [extracellular space] + L-valine [extracellular space] <-> H+ [cytosol] + L-valine [cytosol]. L-valine reversible transport via proton symport, encoded by Bacillus_subtilis_B_1__.RAST.CDS.3893. MetaNetX MNXR5323.
- H+ [extracellular space] + Xanthine [extracellular space] -> H+ [cytosol] + Xanthine [cytosol]. xanthine transport in via proton symport, encoded by Bacillus_subtilis_B_1__.RAST.CDS.2982 or Bacillus_subtilis_B_1__.RAST.CDS.406.
- ATP [cytosol] + H2O [cytosol] + aldehydo-D-xylose [extracellular space] -> ADP [cytosol] + H+ [cytosol] + phosphate [cytosol] + aldehydo-D-xylose [cytosol]. D-xylose transport via ABC system, no gene assigned. MetaNetX MNXR79874.
- aldehydo-D-xylose [extracellular space] <-> aldehydo-D-xylose [cytosol]. D-Xylose Reversible Transport, encoded by Bacillus_subtilis_B_1__.RAST.CDS.805 or Bacillus_subtilis_B_1__.RAST.CDS.2439. MetaNetX MNXR105270.
- Chloride [extracellular space] <-> Chloride [cytosol]. Major Facilitator(MFS) TCDB:2.A.1.14.6, no gene assigned. MetaNetX MNXR1218.
- Adenosylcobalamin [extracellular space] + ATP [cytosol] + H2O [cytosol] -> Adenosylcobalamin [cytosol] + ADP [cytosol] + H+ [cytosol] + phosphate [cytosol]. Adenosylcobalamin transport via ABC system, encoded by unknown gene and Bacillus_subtilis_B_1__.RAST.CDS.908 and Bacillus_subtilis_B_1__.RAST.CDS.907. MetaNetX MNXR79875.
- Adenosylcobalamin [cytosol] <-> Adenosylcobalamin [extracellular space]. release of B12 by simple diffusion, reversible, no gene assigned.
- ATP [cytosol] + Cob(I)alamin [extracellular space] + H2O [cytosol] -> ADP [cytosol] + Cob(I)alamin [cytosol] + H+ [cytosol] + phosphate [cytosol]. Cob(1)alamin transport via ABC system (EC 3.6.3.33), encoded by Bacillus_subtilis_B_1__.RAST.CDS.908 and Bacillus_subtilis_B_1__.RAST.CDS.907 and unknown genes. MetaNetX MNXR81871.
- Cob(I)alamin [cytosol] -> Cob(I)alamin [extracellular space]. Cobalamin secretion, no gene assigned.
- ATP [cytosol] + Cu2+ [extracellular space] + H2O [cytosol] -> ADP [cytosol] + Cu2+ [cytosol] + H+ [cytosol] + phosphate [cytosol]. Copper transport via ABC system (EC 3.6.3.4), encoded by Bacillus_subtilis_B_1__.RAST.CDS.868 or Bacillus_subtilis_B_1__.RAST.CDS.869 or Bacillus_subtilis_B_1__.RAST.CDS.2049. MetaNetX MNXR19990.
- ATP [cytosol] + Cu2+ [cytosol] + H2O [cytosol] -> ADP [cytosol] + Cu2+ [extracellular space] + H+ [cytosol] + phosphate [cytosol]. Copper export via ATPase (EC 3.6.3, 3.6.3.4), encoded by Bacillus_subtilis_B_1__.RAST.CDS.2049 or Bacillus_subtilis_B_1__.RAST.CDS.869 or Bacillus_subtilis_B_1__.RAST.CDS.868. MetaNetX MNXR19990.
- D-Glutamate [extracellular space] + H+ [cytosol] + D-Mannose [cytosol] <-> D-Glutamate [cytosol] + H+ [extracellular space] + D-Mannose [extracellular space]. glucose/mannose:H+ permease, encoded by Bacillus_subtilis_B_1__.RAST.CDS.3245.
- ATP [cytosol] + H2O [cytosol] + D-Mannose [extracellular space] -> ADP [cytosol] + H+ [cytosol] + D-Mannose [cytosol] + phosphate [cytosol]. mannose transport via ABC transporter, no gene assigned.
- H+ [extracellular space] + D-Mannose [extracellular space] <-> H+ [cytosol] + D-Mannose [cytosol]. D-mannose transport in via proton symport reversible, encoded by Bacillus_subtilis_B_1__.RAST.CDS.3245. MetaNetX MNXR3431.
- D-Mannose [extracellular space] + Phosphoenolpyruvate [cytosol] -> D-Mannose 6-phosphate [cytosol] + Pyruvate [cytosol]. D-mannose transport via PEP:Pyr PTS, encoded by Bacillus_subtilis_B_1__.RAST.CDS.3644 and Bacillus_subtilis_B_1__.RAST.CDS.2056 and unknown gene and Bacillus_subtilis_B_1__.RAST.CDS.3644 and Bacillus_subtilis_B_1__.RAST.CDS.3644. MetaNetX MNXR3429.
- Fumarate [cytosol] <-> Fumarate [extracellular space]. Fumarate transport via diffusion, encoded by Bacillus_subtilis_B_1__.RAST.CDS.2682.
- Fumarate [extracellular space] + 2 H+ [extracellular space] -> Fumarate [cytosol] + 2 H+ [cytosol]. Fumarate transport via proton symport (2 H), encoded by Bacillus_subtilis_B_1__.RAST.CDS.2685. MetaNetX MNXR2343.
- H+ [extracellular space] + L-lysine [extracellular space] <-> H+ [cytosol] + L-lysine [cytosol]. L-lysine reversible transport via proton symport, encoded by Bacillus_subtilis_B_1__.RAST.CDS.3622. MetaNetX MNXR3355.
- H+ [extracellular space] + L-lysine [cytosol] -> H+ [cytosol] + L-lysine [extracellular space]. L-lysine transport out via proton antiport (cytoplasm to extracellular), encoded by Bacillus_subtilis_B_1__.RAST.CDS.3377.
- ATP [cytosol] + H2O [cytosol] + magnesium [extracellular space] -> ADP [cytosol] + H+ [cytosol] + magnesium [cytosol] + phosphate [cytosol]. magnesium transport via ABC system (EC 3.6.3.2), no gene assigned. MetaNetX MNXR3513.
- magnesium [cytosol] <-> magnesium [extracellular space]. magnesium transport in/out via permease (no H+), encoded by Bacillus_subtilis_B_1__.RAST.CDS.3523 or Bacillus_subtilis_B_1__.RAST.CDS.1216. MetaNetX MNXR3516.
- ATP [cytosol] + H2O [cytosol] + D-ribose [cytosol] -> ADP [cytosol] + H+ [cytosol] + phosphate [cytosol] + D-ribose [extracellular space]. D-ribose transport out via ABC system, encoded by Bacillus_subtilis_B_1__.RAST.CDS.618 and Bacillus_subtilis_B_1__.RAST.CDS.620 and Bacillus_subtilis_B_1__.RAST.CDS.619 and Bacillus_subtilis_B_1__.RAST.CDS.621. MetaNetX MNXR69860.
- ATP [cytosol] + H2O [cytosol] + D-ribose [extracellular space] -> ADP [cytosol] + H+ [cytosol] + phosphate [cytosol] + D-ribose [cytosol]. D-ribose transport via ABC system (EC 3.6.3.17), encoded by Bacillus_subtilis_B_1__.RAST.CDS.618 and Bacillus_subtilis_B_1__.RAST.CDS.620 and Bacillus_subtilis_B_1__.RAST.CDS.619 and Bacillus_subtilis_B_1__.RAST.CDS.621. MetaNetX MNXR69860.